Phenylalanine, tyrosine and tryptophan biosynthesis - Aggregatibacter segnis
KEGG pathway aseg00400
Organism: Aggregatibacter segnis (Prokaryotes > Bacteria > other Gammaproteobacteria > Aggregatibacter)
Derived from the reference map by orthology, which does not show that the pathway is active here.
Class: Metabolism > Amino acid metabolism

Shikimate pathway, phosphoenolpyruvate + erythrose-4P => chorismate (module M00022, complete in this genome):
1. Phosphoenolpyruvate + D-Erythrose 4-phosphate => 2-Dehydro-3-deoxy-D-arabino-heptonate 7-phosphate. Phosphoenolpyruvate + D-Erythrose 4-phosphate + H2O <=> 2-Dehydro-3-deoxy-D-arabino-heptonate 7-phosphate + Orthophosphate (R01826, EC 2.5.1.54). Catalysed by 3-deoxy-7-phosphoheptulonate synthase: aroG (NCTC10977_01545).
2. 2-Dehydro-3-deoxy-D-arabino-heptonate 7-phosphate => 3-Dehydroquinate. 2-Dehydro-3-deoxy-D-arabino-heptonate 7-phosphate <=> 3-Dehydroquinate + Orthophosphate (R03083, EC 4.2.3.4). Catalysed by 3-dehydroquinate synthase: aroB (NCTC10977_00708).
3. 3-Dehydroquinate <=> 3-Dehydroshikimate. 3-Dehydroquinate <=> 3-Dehydroshikimate + H2O (R03084, EC 4.2.1.10). Catalysed by 3-dehydroquinate dehydratase II: aroQ (NCTC10977_00854).
4. 3-Dehydroshikimate <=> Shikimate. Shikimate + NADP+ <=> 3-Dehydroshikimate + NADPH + H+ (R02413, EC 1.1.1.25). Catalysed by shikimate dehydrogenase: aroE (NCTC10977_00124), NCTC10977_01763.
5. Shikimate => Shikimate 3-phosphate. ATP + Shikimate <=> ADP + Shikimate 3-phosphate (R02412, EC 2.7.1.71). Catalysed by shikimate kinase: aroK (NCTC10977_00709).
6. Shikimate 3-phosphate <=> 5-O-(1-Carboxyvinyl)-3-phosphoshikimate. Phosphoenolpyruvate + Shikimate 3-phosphate <=> Orthophosphate + 5-O-(1-Carboxyvinyl)-3-phosphoshikimate (R03460, EC 2.5.1.19). Catalysed by 3-phosphoshikimate 1-carboxyvinyltransferase: aroA (NCTC10977_01824).
7. 5-O-(1-Carboxyvinyl)-3-phosphoshikimate => Chorismate. 5-O-(1-Carboxyvinyl)-3-phosphoshikimate <=> Chorismate + Orthophosphate (R01714, EC 4.2.3.5). Catalysed by chorismate synthase: aroC (NCTC10977_01144).

Tryptophan biosynthesis, chorismate => tryptophan (module M00023, complete in this genome):
1. Chorismate => Anthranilate. Chorismate + Ammonia <=> Anthranilate + Pyruvate + H2O (R00985, EC 4.1.3.27). Catalysed by anthranilate synthase component I: trpE (NCTC10977_01456); anthranilate synthase component II: trpG_2 (NCTC10977_01457). Alternatively: Chorismate + L-Glutamine <=> Anthranilate + Pyruvate + L-Glutamate (R00986, EC 4.1.3.27). Catalysed by anthranilate synthase component I: trpE; anthranilate synthase component II: trpG_2.
2. Anthranilate <=> N-(5-Phospho-D-ribosyl)anthranilate. N-(5-Phospho-D-ribosyl)anthranilate + Diphosphate <=> Anthranilate + 5-Phospho-alpha-D-ribose 1-diphosphate (R01073, EC 2.4.2.18). Catalysed by anthranilate phosphoribosyltransferase: trpD (NCTC10977_01459).
3. N-(5-Phospho-D-ribosyl)anthranilate <=> 1-(2-Carboxyphenylamino)-1-deoxy-D-ribulose 5-phosphate (R03509, EC 5.3.1.24). Catalysed by indole-3-glycerol phosphate synthase / phosphoribosylanthranilate isomerase: trpC (NCTC10977_01460).
4. 1-(2-Carboxyphenylamino)-1-deoxy-D-ribulose 5-phosphate <=> Indoleglycerol phosphate. 1-(2-Carboxyphenylamino)-1-deoxy-D-ribulose 5-phosphate <=> Indoleglycerol phosphate + CO2 + H2O (R03508, EC 4.1.1.48). Catalysed by indole-3-glycerol phosphate synthase / phosphoribosylanthranilate isomerase: trpC.
5. Indoleglycerol phosphate <=> L-Tryptophan. L-Serine + Indoleglycerol phosphate <=> L-Tryptophan + D-Glyceraldehyde 3-phosphate + H2O (R02722, EC 4.2.1.20). Catalysed by tryptophan synthase alpha chain: trpA (NCTC10977_01474); tryptophan synthase beta chain: trpB (NCTC10977_01473).

Phenylalanine biosynthesis, chorismate => phenylpyruvate => phenylalanine (module M00024, partly present):
1. Chorismate <=> Prephenate (R01715, EC 5.4.99.5). Catalysed by chorismate mutase / prephenate dehydratase: pheA (NCTC10977_00985); chorismate mutase / prephenate dehydrogenase: tyrA (NCTC10977_01284).
2. Prephenate => Phenylpyruvate. Prephenate <=> Phenylpyruvate + H2O + CO2 (R01373, EC 4.2.1.51). Catalysed by chorismate mutase / prephenate dehydratase: pheA.
3. Phenylpyruvate <=> L-Phenylalanine. L-Phenylalanine + 2-Oxoglutarate <=> Phenylpyruvate + L-Glutamate (R00694, EC 2.6.1.1, 2.6.1.9). Catalysed by aspartate aminotransferase: aspC (NCTC10977_01434); histidinol-phosphate aminotransferase: hisC2 (NCTC10977_01823).

Tyrosine biosynthesis, chorismate => HPP => tyrosine (module M00025, partly present):
1. Chorismate <=> Prephenate. Reaction R01715 (pheA, tyrA), as in step 1 of module M00024.
2. Prephenate <=> 3-(4-Hydroxyphenyl)pyruvate. Prephenate + NAD+ <=> 3-(4-Hydroxyphenyl)pyruvate + CO2 + NADH + H+ (R01728, EC 1.3.1.12). Catalysed by chorismate mutase / prephenate dehydrogenase: tyrA.
3. 3-(4-Hydroxyphenyl)pyruvate <=> L-Tyrosine. L-Tyrosine + 2-Oxoglutarate <=> 3-(4-Hydroxyphenyl)pyruvate + L-Glutamate (R00734, EC 2.6.1.1, 2.6.1.9). Catalysed by aspartate aminotransferase: aspC; histidinol-phosphate aminotransferase: hisC2.

Further reactions:
L-Arogenate => L-Phenylalanine. L-Arogenate <=> L-Phenylalanine + H2O + CO2 (R00691, EC 4.2.1.51). Catalysed by chorismate mutase / prephenate dehydratase: pheA.
Indoleglycerol phosphate <=> Indole. Indoleglycerol phosphate <=> Indole + D-Glyceraldehyde 3-phosphate (R02340, EC 4.2.1.20). Catalysed by tryptophan synthase alpha chain: trpA; tryptophan synthase beta chain: trpB.
Indole => L-Tryptophan. L-Serine + Indole <=> L-Tryptophan + H2O (R00674, EC 4.2.1.20). Catalysed by tryptophan synthase alpha chain: trpA; tryptophan synthase beta chain: trpB.

Modules complete in this genome:
Shikimate pathway, phosphoenolpyruvate + erythrose-4P => chorismate (M00022)
Tryptophan biosynthesis, chorismate => tryptophan (M00023)
